A KEGG organism pathway
Organism: Guillardia theta (Eukaryotes > Protists > other Eukaryota > Cryptomonads)
The steps and any description are KEGG's general ones. This genome's genes are matched to them by orthology.

Reaction sequence 1 (genes listed for only part of it):
1) Ammonia => L-Glutamine. ATP + L-Glutamate + Ammonia <=> ADP + Orthophosphate + L-Glutamine (R00253, EC 6.3.1.2). Catalysed by glutamine synthetase: GUITHDRAFT_150835, GUITHDRAFT_68445, GUITHDRAFT_68506, GUITHDRAFT_71007, GUITHDRAFT_74029.
2) L-Glutamine => Carbamoyl phosphate. 2 ATP + L-Glutamine + HCO3- + H2O <=> 2 ADP + Orthophosphate + L-Glutamate + Carbamoyl phosphate (R00575, EC 6.3.5.5). Catalysed by carbamoyl-phosphate synthase / aspartate carbamoyltransferase / dihydroorotase: GUITHDRAFT_160213.
3) Carbamoyl phosphate => L-Citrulline. Reaction R01398. No gene is listed for this step.
4) L-Citrulline => N-(L-Arginino)succinate. ATP + L-Citrulline + L-Aspartate <=> AMP + Diphosphate + N-(L-Arginino)succinate (R01954, EC 6.3.4.5). Catalysed by argininosuccinate synthase: GUITHDRAFT_68321.
5) N-(L-Arginino)succinate => L-Arginine. N-(L-Arginino)succinate <=> Fumarate + L-Arginine (R01086, EC 4.3.2.1). Catalysed by argininosuccinate lyase: GUITHDRAFT_68151.
6) L-Arginine => CO2 + Ammonia. Reaction R13308. No gene is listed for this step.

Further reactions:
N-Acetyl-L-citrulline => L-Citrulline. N-Acetyl-L-citrulline + H2O <=> Acetate + L-Citrulline (R09107, EC 3.5.1.16). Catalysed by acetylornithine deacetylase: GUITHDRAFT_92346.
N-Acetylornithine => L-Ornithine. N-Acetylornithine + H2O <=> Acetate + L-Ornithine (R00669, EC 3.5.1.16). Catalysed by acetylornithine deacetylase: GUITHDRAFT_92346.
L-Arginine => L-Ornithine + Urea. L-Arginine + H2O <=> L-Ornithine + Urea (R00551, EC 3.5.3.1). Catalysed by arginase: GUITHDRAFT_84137.
L-Glutamate <=> Ammonia. L-Glutamate + NAD+ + H2O <=> 2-Oxoglutarate + Ammonia + NADH + H+ (R00243, EC 1.4.1.3). Catalysed by glutamate dehydrogenase (NAD(P)+): GUITHDRAFT_156771.
L-Glutamate <=> Ammonia. L-Glutamate + NADP+ + H2O <=> 2-Oxoglutarate + Ammonia + NADPH + H+ (R00248, EC 1.4.1.3). Catalysed by glutamate dehydrogenase (NAD(P)+): GUITHDRAFT_156771.
L-Glutamine => Ammonia. L-Glutamine + H2O <=> L-Glutamate + Ammonia (R00256, EC 6.3.5.5). Catalysed by carbamoyl-phosphate synthase / aspartate carbamoyltransferase / dihydroorotase: GUITHDRAFT_160213.
Urea => Ammonia + HCO3-. Urea + 2 H2O <=> HCO3- + 2 Ammonia (R13420, EC 3.5.1.5). Catalysed by urease: GUITHDRAFT_116849.
2-Oxoglutarate => L-Glutamate. L-Alanine + 2-Oxoglutarate <=> Pyruvate + L-Glutamate (R00258, EC 2.6.1.2). Catalysed by alanine transaminase: GUITHDRAFT_103164, GUITHDRAFT_157749, GUITHDRAFT_159157, GUITHDRAFT_77426.
2-Oxoglutarate => L-Glutamate. L-Aspartate + 2-Oxoglutarate <=> Oxaloacetate + L-Glutamate (R00355, EC 2.6.1.1). Catalysed by aspartate aminotransferase, chloroplastic: GUITHDRAFT_83779; aspartate aminotransferase, cytoplasmic: GUITHDRAFT_158574, GUITHDRAFT_64004; aspartate aminotransferase, mitochondrial: GUITHDRAFT_97799.

Compounds on the reference map, across all species:
CO2; Ammonia; L-Glutamate; 2-Oxoglutarate; L-Aspartate; L-Arginine; L-Glutamine; L-Ornithine; Urea; Fumarate; Carbamoyl phosphate; L-Citrulline; N-Acetylornithine; N-Acetyl-L-glutamate; Urea-1-carboxylate; N-Acetyl-L-glutamate 5-semialdehyde; N-(L-Arginino)succinate; N-Acetyl-L-glutamate 5-phosphate; N-Acetyl-L-citrulline; LysW-L-glutamate; LysW-L-glutamyl 5-phosphate; LysW-L-glutamate 5-semialdehyde; LysW-L-ornithine

The pathway described above: Arginine biosynthesis - Guillardia theta
KEGG pathway gtt00220
Class: Metabolism > Amino acid metabolism

Related pathways:
Citrate cycle (TCA cycle); Pyrimidine metabolism; Alanine, aspartate and glutamate metabolism; Arginine and proline metabolism; D-Amino acid metabolism; Nitrogen metabolism
